Organism: Caballeronia glathei. Proteins placed by automatic annotation (unreviewed entries).

Member: pyrroloquinoline-quinone synthase (EC 1.3.3.11). Genes: pqqC (BG61_24985, A0A069Q2I3)
  6-(2-amino-2-carboxyethyl)-7,8-dioxo-1,2,3,4,7,8-hexahydroquinoline-2,4-dicarboxylate + 3 O2 = pyrroloquinoline quinone + 2 H2O2 + 2 H2O + H(+) [RHEA:10692]
Member: PqqA peptide cyclase (EC 1.21.98.4). Genes: pqqE (BG61_24995, A0A069PT99)
  [PQQ precursor protein] + S-adenosyl-L-methionine = E-Y cross-linked-[PQQ precursor protein] + 5'-deoxyadenosine + L-methionine + H(+) [RHEA:56836]
Other members. Genes: pqqB (BG61_24980, A0A069PTS1), BG61_24990 (A0A069PU77)

Pathway: pyrroloquinoline quinone biosynthesis (cofactor biosynthesis) in Caballeronia glathei.
